Organism: Beijerinckia indica sub indica ATCC 9039, genome GCF_000019845.1 (Alphaproteobacteria); 8 of 9 orthologous groups of one pathway present.

- SecA, Preprotein translocase subunit SecA (COG0653): BIND_RS16515 (WP_012386162.1, 956 aa)
- SecB, Preprotein translocase subunit SecB (COG1952): BIND_RS16215 (WP_012386108.1, 160 aa)
- SecE, Preprotein translocase subunit SecE (COG0690): BIND_RS06810 (WP_012384338.1, 63 aa)
- SecG, Protein translocase subunit SecG (COG1314): BIND_RS07365 (WP_012384447.1, 139 aa)
- SecY, Preprotein translocase subunit SecY (COG0201): BIND_RS06975 (WP_012384371.1, 444 aa)
- Srp, Signal recognition particle GTPase Srp/Ffh (COG0541): BIND_RS17000 (WP_012386256.1, 551 aa)
- FtsY, Signal recognition particle GTPase FtsY (COG0552): BIND_RS01830 (WP_244396001.1, 397 aa)
- YidC, Membrane protein insertase Oxa1/YidC/SpoIIIJ (COG0706): BIND_RS16890 (WP_012386235.1, 604 aa)
Not found in this genome: Oxa1 (COG1422)

Pathway or system: Sec pathway.
